Inositol phosphate metabolism - Comamonas squillarum
KEGG pathway csqu00562
Organism: Comamonas squillarum (Prokaryotes > Bacteria > Betaproteobacteria > Comamonas)
Projected from a reference pathway through KEGG orthologs, so not all of it need apply to this organism.
Only part of this genome's gene assignments is listed here.
Class: Metabolism > Carbohydrate metabolism

## Reactions
  3-Oxopropanoate => Acetyl-CoA. 3-Oxopropanoate + CoA + NAD+ <=> Acetyl-CoA + CO2 + NADH + H+ (R00705, EC 1.2.1.18, 1.2.1.27). Catalysed by malonate-semialdehyde dehydrogenase (acetylating) / methylmalonate-semialdehyde dehydrogenase: N4T19_05125, N4T19_16780.
  3-Oxopropanoate => Acetyl-CoA. 3-Oxopropanoate + CoA + NADP+ <=> Acetyl-CoA + CO2 + NADPH + H+ (R00706, EC 1.2.1.18). Catalysed by malonate-semialdehyde dehydrogenase (acetylating) / methylmalonate-semialdehyde dehydrogenase: N4T19_05125, N4T19_16780.
  Glycerone phosphate => D-Glyceraldehyde 3-phosphate. D-Glyceraldehyde 3-phosphate <=> Glycerone phosphate (R01015, EC 5.3.1.1). Catalysed by triosephosphate isomerase (TIM): tpiA (N4T19_08970).
